Heme O biosynthesis in Salinadaptatus halalkaliphilus

Class: Porphyrin-containing compound metabolism. Proteins placed by automatic annotation (unreviewed entries).

Sub-pathway: heme O from protoheme
Step 1 of 1: heme o synthase (EC 2.5.1.141). Genes: ctaB (D8Y22_12980, A0A4S3TJS1), cyoE (D8Y22_01695, A0A4S3TQA0)
  heme b + (2E,6E)-farnesyl diphosphate + H2O = Fe(II)-heme o + diphosphate [RHEA:28070]
